phosphatidylglycerol biosynthesis II (non-plastidic)

Organism: Anacardium occidentale
Source: CashewCyc enzyme list, placed on PMN pathways by enzyme name (computationally predicted pathway/genome database)

Identifier: PWY4FS-8
Pathway class: Phosphatidylglycerol Biosynthesis
Sub-pathways: CDP-diacylglycerol biosynthesis I
Evidence in the reference record: computational

Summary (from the reference record of this pathway):
The biosynthesis of phosphatidylglycerol occurs at three subcellular locations, chloroplast, mitochondrion and ER. The chloroplastidic pathway (phosphatidylglycerol biosynthesis I (plastidic)) utilizes acyl-ACP as the acyl-donor [PMID 16774646], whereas the non-chloroplastidic pathway (depicted here) uses acyl-CoA as the acyl-donor.

Reactions in order:
[CDP-diacylglycerol biosynthesis I]
1. glycerone phosphate + NAD(P)H + H+ => sn-glycerol 3-phosphate + NAD(P)+ (EC 1.1.1.94; GLYC3PDEHYDROGBIOSYN-RXN)
   no enzyme is linked to this step in the database
2. an acyl-CoA + sn-glycerol 3-phosphate => a 2-lysophosphatidate + coenzyme A (EC 2.3.1.15; RXN-1381)
   enzyme: acyl-CoA:sn-glycerol-3-phosphate 1-O-acyltransferase, encoded by Anaoc.0256s0002, Anaoc.0020s0062, Anaoc.0009s0861, Anaoc.0008s1111, Anaoc.0014s1094, Anaoc.0180s0002, Anaoc.0003s1253, Anaoc.0882s0006, Anaoc.0001s0121, Anaoc.0002s1280, Anaoc.0003s1256, Anaoc.0002s0506, Anaoc.0686s0003, Anaoc.0006s1559, Anaoc.0002s1703, Anaoc.0746s0004, Anaoc.0834s0009, Anaoc.0006s0187, Anaoc.0006s1176, Anaoc.0011s0792, Anaoc.0016s1141, Anaoc.0011s0297, Anaoc.0047s0013, Anaoc.0880s0001, Anaoc.0010s1697, Anaoc.0009s0860
3. an acyl-CoA + a 2-lysophosphatidate => a phosphatidate + coenzyme A (EC 2.3.1.51; RXN-1623)
   enzyme: acyl-CoA:1-acyl-sn-glycerol-3-phosphate 2-O-acyltransferase, encoded by Anaoc.0033s0008, Anaoc.0033s0032, Anaoc.0020s0728, Anaoc.0463s0003, Anaoc.0009s0272, Anaoc.0003s1501, Anaoc.0012s0792, Anaoc.0018s0477, Anaoc.0001s2477, Anaoc.0027s0002, Anaoc.0009s0408
4. CTP + a phosphatidate + H+ => a CDP-diacylglycerol + diphosphate (EC 2.7.7.41; CDPDIGLYSYN-RXN)
   enzyme: CTP:phosphatidate cytidyltransferase, encoded by Anaoc.0007s1612, Anaoc.0006s1950, Anaoc.0016s0076
5. a CDP-diacylglycerol + sn-glycerol 3-phosphate => CMP + a phosphatidylglycerophosphate + H+ (EC 2.7.8.5; PHOSPHAGLYPSYN-RXN)
   enzyme: phosphatidylglycerophosphate synthase, encoded by Anaoc.0011s0690, Anaoc.0016s1202
6. a phosphatidylglycerophosphate + H2O => a phosphatidylglycerol + phosphate (EC 3.1.3.27; PGPPHOSPHA-RXN)
   no enzyme is linked to this step in the database

Genes (42): Anaoc.0256s0002, Anaoc.0020s0062, Anaoc.0009s0861, Anaoc.0008s1111, Anaoc.0014s1094, Anaoc.0180s0002, Anaoc.0003s1253, Anaoc.0882s0006, Anaoc.0001s0121, Anaoc.0002s1280, Anaoc.0003s1256, Anaoc.0002s0506, Anaoc.0686s0003, Anaoc.0006s1559, Anaoc.0002s1703, Anaoc.0746s0004, Anaoc.0834s0009, Anaoc.0006s0187, Anaoc.0006s1176, Anaoc.0011s0792, Anaoc.0016s1141, Anaoc.0011s0297, Anaoc.0047s0013, Anaoc.0880s0001, Anaoc.0010s1697, Anaoc.0009s0860, Anaoc.0033s0008, Anaoc.0033s0032, Anaoc.0020s0728, Anaoc.0463s0003, Anaoc.0009s0272, Anaoc.0003s1501, Anaoc.0012s0792, Anaoc.0018s0477, Anaoc.0001s2477, Anaoc.0027s0002, Anaoc.0009s0408, Anaoc.0007s1612, Anaoc.0006s1950, Anaoc.0016s0076, Anaoc.0011s0690, Anaoc.0016s1202
